A KEGG organism pathway
Organism: Bacillus inaquosorum (Prokaryotes > Bacteria > Bacilli > Bacillus)
The steps and any description are KEGG's general ones. This genome's genes are matched to them by orthology.

Genes:
* AN935_01810: non-ribosomal peptide synthetase [K15654]
* AN935_01815: non-ribosomal peptide synthetase [K15656]
* AN935_09460: non-ribosomal peptide synthetase [K15663]
* AN935_09560: non-ribosomal peptide synthetase [K15668]
* AN935_11470: non-ribosomal peptide synthetase [K15665]

The pathway described above: Nonribosomal peptide structures - Bacillus inaquosorum
KEGG pathway biq01054
Class: Metabolism > Metabolism of terpenoids and polyketides
